A KEGG organism pathway
Organism: Candidatus Nitrosotenuis chungbukensis (Prokaryotes > Archaea > Nitrososphaerota > Nitrosotenuis)
Projected from a reference pathway through KEGG orthologs, so not all of it need apply to this organism.

## Reactions
L-Tyrosine <=> 3-(4-Hydroxyphenyl)pyruvate. L-Tyrosine + 2-Oxoglutarate <=> 3-(4-Hydroxyphenyl)pyruvate + L-Glutamate (R00734, EC 2.6.1.9). Catalysed by histidinol-phosphate aminotransferase: hisC (QVH35_05065).
Prephenate => 3-(4-Hydroxyphenyl)pyruvate. Prephenate + NAD+ <=> 3-(4-Hydroxyphenyl)pyruvate + CO2 + NADH + H+ (R01728, EC 1.3.1.12). Catalysed by prephenate dehydrogenase: QVH35_06825.

The pathway described above: Novobiocin biosynthesis - Candidatus Nitrosotenuis chungbukensis
KEGG pathway nck00401
Class: Metabolism > Biosynthesis of other secondary metabolites
